One subsystem of 755172.32 (emmamglass/ProbioticsAndWomensHealth), a genome-scale metabolic model of Aedoeadaptatus coxii: 8 reactions and 9 genes.
The model file names no subsystems; reactions are grouped by the subsystem or pathway that their identifiers have in BiGG, VMH, KEGG or MetaCyc, so a group may be only a fragment of its pathway.
Gene identifiers with a prefix, such as sip:N597_00830, appear to be sequence matches in KEGG and can belong to other species.

1. chitobiose N-acetylglucosaminohydrolase, EC 3.2.1.52
   Chitobiose + H2O <-> 2 N-Acetyl-beta-D-glucosamine  (cytosol)
   Genes: sip:N597_00830 or acit:HPK19_25640 or vig:BKP57_05100 or hhd:HBHAL_2473

2. UDP-N-acetylmuramate:NADP+ oxidoreductase, EC 1.1.1.158, 1.3.1.98
   UDP-MurNAc + NADP <-> NADPH + H+ + UDP-N-acetylglucosamine enolpyruvate  (cytosol)
   Genes: piv:NCTC13079_01392

3. UDP-N-acetylmuramate:NADP+ oxidoreductase, EC 1.1.1.158, 1.3.1.98
   UDP-MurNAc + NAD <-> NADH + H+ + UDP-N-acetylglucosamine enolpyruvate  (cytosol)
   Genes: piv:NCTC13079_01392

4. Phosphoglucosamine Mutase, EC 5.4.2.10
   D-Glucosamine phosphate <-> D-Glucosamine1-phosphate  (cytosol)
   Genes: piv:NCTC13079_00258

5. Glucosamine-1-Phosphate N-Acetyltransferase, EC 2.3.1.157
   D-Glucosamine1-phosphate + Acetyl-CoA -> CoA + H+ + N-Acetyl-D-glucosamine1-phosphate  (cytosol)
   Genes: piv:NCTC13079_00533

6. Udp-N-Acetylglucosamine Diphosphorylase, EC 2.7.7.23
   N-Acetyl-D-glucosamine1-phosphate + UTP <-> PPi + UDP-N-acetylglucosamine  (cytosol)
   Genes: piv:NCTC13079_00533

7. Phosphoenolpyruvate:Udp-N-Acetyl-D-Glucosamine 1-Carboxyvinyl-Transferase, EC 2.5.1.7
   UDP-N-acetylglucosamine + Phosphoenolpyruvate -> UDP-N-acetylglucosamine enolpyruvate + Phosphate  (cytosol)
   Genes: piv:NCTC13079_00411

8. UDP-N-acetyl-D-glucosamine 2-epimerase, EC 5.1.3.14
   UDP-N-acetylglucosamine <-> UDP-N-acetyl-D-mannosamine  (cytosol)
   Genes: piv:NCTC13079_00320

Genes: sip:N597_00830, acit:HPK19_25640, vig:BKP57_05100, hhd:HBHAL_2473, piv:NCTC13079_00411, piv:NCTC13079_00320, piv:NCTC13079_00533, piv:NCTC13079_01392, piv:NCTC13079_00258

Subsystem: Amino sugar and nucleotide sugar metabolism